Ether lipid metabolism - Ylistrum balloti (Ballot's saucer scallop)
KEGG pathway yba00565
Organism: Ylistrum balloti (Ballot's saucer scallop) (Eukaryotes > Animals > other Protostomes > Mollusks)
Projected from a reference pathway through KEGG orthologs, so not all of it need apply to this organism.
Only part of this genome's gene assignments is listed here.
Class: Metabolism > Lipid metabolism

[Reactions]
O-1-Alk-1-enyl-2-acyl-sn-glycero-3-phosphoethanolamine => 1-(1-Alkenyl)-sn-glycero-3-phosphoethanolamine. O-1-Alk-1-enyl-2-acyl-sn-glycero-3-phosphoethanolamine + H2O <=> 1-(1-Alkenyl)-sn-glycero-3-phosphoethanolamine + Carboxylate (R07379, EC 3.1.1.4). Catalysed by cytosolic phospholipase A2: 132558786; calcium-independent phospholipase A2: 132565155; HRAS-like suppressor 3: 132550745.
1-(1-Alkenyl)-sn-glycero-3-phosphoethanolamine => 1-(1-Alkenyl)-sn-glycerol. 1-(1-Alkenyl)-sn-glycero-3-phosphoethanolamine + H2O <=> 1-(1-Alkenyl)-sn-glycerol + Ethanolamine phosphate (R07380, EC 3.1.4.-). Catalysed by ectonucleotide pyrophosphatase/phosphodiesterase family member 6: 132550594.
1-(1-Alkenyl)-sn-glycero-3-phosphoethanolamine => 1-(1-Alkenyl)-sn-glycero-3-phosphate. 1-(1-Alkenyl)-sn-glycero-3-phosphoethanolamine + H2O <=> 1-(1-Alkenyl)-sn-glycero-3-phosphate + Ethanolamine (R07388, EC 3.1.4.39). Catalysed by lysophospholipase D: 132555699.
O-1-Alk-1-enyl-2-acyl-sn-glycero-3-phosphoethanolamine => 1-Alkenyl-2-acylglycerol. O-1-Alk-1-enyl-2-acyl-sn-glycero-3-phosphoethanolamine + H2O <=> 1-Alkenyl-2-acylglycerol + Ethanolamine phosphate (R07381, EC 3.1.4.3). Catalysed by phospholipase C: 132564232.
O-1-Alk-1-enyl-2-acyl-sn-glycero-3-phosphoethanolamine <=> 1-Alkenyl-2-acylglycerol. O-1-Alk-1-enyl-2-acyl-sn-glycero-3-phosphoethanolamine + CMP <=> 1-Alkenyl-2-acylglycerol + CDP-ethanolamine (R07384, EC 2.7.8.1). Catalysed by ethanolaminephosphotransferase: 132560540; choline/ethanolamine phosphotransferase: 132554208.
O-1-Alk-1-enyl-2-acyl-sn-glycero-3-phosphoethanolamine => 2-Acyl-1-(1-alkenyl)-sn-glycero-3-phosphate. O-1-Alk-1-enyl-2-acyl-sn-glycero-3-phosphoethanolamine + H2O <=> 2-Acyl-1-(1-alkenyl)-sn-glycero-3-phosphate + Ethanolamine (R07385, EC 3.1.4.4). Catalysed by phospholipase D1/2: 132562428; phospholipase D3/4: 132555137.
1-Alkyl-2-acetyl-sn-glycerol => 2-Acetyl-1-alkyl-sn-glycero-3-phosphocholine. CDP-choline + 1-Alkyl-2-acetyl-sn-glycerol <=> CMP + 2-Acetyl-1-alkyl-sn-glycero-3-phosphocholine (R04321, EC 2.7.8.2). Catalysed by choline/ethanolamine phosphotransferase: 132554208.
2-Acetyl-1-alkyl-sn-glycero-3-phosphocholine => 1-Organyl-2-lyso-sn-glycero-3-phosphocholine. 2-Acetyl-1-alkyl-sn-glycero-3-phosphocholine + H2O <=> 1-Organyl-2-lyso-sn-glycero-3-phosphocholine + Acetate (R04452, EC 3.1.1.47). Catalysed by platelet-activating factor acetylhydrolase: 132561598; platelet-activating factor acetylhydrolase IB subunit alpha: 132565015; platelet-activating factor acetylhydrolase IB subunit beta/gamma: 132565595.
1-Organyl-2-lyso-sn-glycero-3-phosphocholine => 2-Acetyl-1-alkyl-sn-glycero-3-phosphocholine. Acetyl-CoA + 1-Organyl-2-lyso-sn-glycero-3-phosphocholine <=> CoA + 2-Acetyl-1-alkyl-sn-glycero-3-phosphocholine (R03437, EC 2.3.1.67). Catalysed by lysophosphatidylcholine acyltransferase / lyso-PAF acetyltransferase: 132560464.
1-Organyl-2-lyso-sn-glycero-3-phosphocholine => 1-Radyl-2-acyl-sn-glycero-3-phosphocholine. Acyl-CoA + 1-Organyl-2-lyso-sn-glycero-3-phosphocholine <=> CoA + 1-Radyl-2-acyl-sn-glycero-3-phosphocholine (R03438, EC 2.3.1.23). Catalysed by lysophosphatidylcholine acyltransferase / lyso-PAF acetyltransferase: 132560464.
1-Radyl-2-acyl-sn-glycero-3-phosphocholine => 1-Organyl-2-lyso-sn-glycero-3-phosphocholine. 1-Radyl-2-acyl-sn-glycero-3-phosphocholine + H2O <=> 1-Organyl-2-lyso-sn-glycero-3-phosphocholine + Carboxylate (R07387, EC 3.1.1.4). Catalysed by cytosolic phospholipase A2: 132558786; calcium-independent phospholipase A2: 132565155; HRAS-like suppressor 3: 132550745.
2-Acyl-1-alkyl-sn-glycero-3-phosphate => 1-Alkyl-2-acylglycerol. 2-Acyl-1-alkyl-sn-glycero-3-phosphate + H2O <=> 1-Alkyl-2-acylglycerol + Orthophosphate (R04162, EC 3.1.3.4). Catalysed by phospholipid phosphatase: 132545574.
1-Alkyl-2-acylglycerol => 1-Alkyl-2-acylglycerophosphoethanolamine. CDP-ethanolamine + 1-Alkyl-2-acylglycerol <=> CMP + 1-Alkyl-2-acylglycerophosphoethanolamine (R06364, EC 2.7.8.1). Catalysed by ethanolaminephosphotransferase: 132560540; choline/ethanolamine phosphotransferase: 132554208.
1-Alkyl-2-acylglycerophosphoethanolamine => O-1-Alk-1-enyl-2-acyl-sn-glycero-3-phosphoethanolamine. 1-Alkyl-2-acylglycerophosphoethanolamine + 2 Ferrocytochrome b5 + Oxygen + 2 H+ <=> O-1-Alk-1-enyl-2-acyl-sn-glycero-3-phosphoethanolamine + 2 Ferricytochrome b5 + 2 H2O (R04571, EC 1.14.19.77). Catalysed by plasmanylethanolamine desaturase: 132559330.
1-Alkyl-2-acylglycerol => 1-Radyl-2-acyl-sn-glycero-3-phosphocholine. 1-Alkyl-2-acylglycerol + CDP-choline <=> 1-Radyl-2-acyl-sn-glycero-3-phosphocholine + CMP (R07389, EC 2.7.8.2). Catalysed by choline/ethanolamine phosphotransferase: 132554208.
